One subsystem of EMBL GEMs Streptomyces cattleya NRRL 8057 DSM 46488, a genome-scale metabolic model of Streptomyces cattleya NRRL 8057 DSM 46488: 3 reactions and 7 genes.
The model file names no subsystems; reactions are grouped by the subsystem or pathway that their identifiers have in BiGG, VMH, KEGG or MetaCyc, so a group may be only a fragment of its pathway.

1. Glycolate oxidase, EC 1.1.3.15
   Glycolate + O2 → Glyoxylate + Hydrogen peroxide  (cytosol)
   Genes: WP_014142711.1 or WP_014143147.1 or WP_014146197.1

2. Glyoxylate oxidase
   Glyoxylate + H2O + NAD+ → 2 H+ + NADH + Oxalate  (cytosol)
   Genes: WP_014141713.1 or WP_014144521.1 or WP_014146112.1

3. Glycine oxidase, EC 1.4.3.19, 1.4.3.3
   Glycine + H2O + O2 → Glyoxylate + Hydrogen peroxide + Ammonium  (cytosol)
   Genes: WP_014151892.1

Genes: WP_014141713.1, WP_014144521.1, WP_014146112.1, WP_014142711.1, WP_014143147.1, WP_014146197.1, WP_014151892.1

Subsystem: Glyoxylate and dicarboxylate metabolism